Carbon fixation pathways in prokaryotes - Dechloromonas denitrificans
KEGG pathway dden00720
Organism: Dechloromonas denitrificans (Prokaryotes > Bacteria > Betaproteobacteria > Dechloromonas)
Projected from a reference pathway through KEGG orthologs, so not all of it need apply to this organism.
Class: Metabolism > Energy metabolism

Phosphate acetyltransferase-acetate kinase pathway, acetyl-CoA => acetate (module M00579, complete in this genome):
(1) Acetyl-CoA <=> Acetyl phosphate. Acetyl-CoA + Orthophosphate <=> CoA + Acetyl phosphate (R00230, EC 2.3.1.8). Catalysed by phosphate acetyltransferase: KI615_02165, KI615_16495.
(2) Acetyl phosphate <=> Acetate. ATP + Acetate <=> ADP + Acetyl phosphate (R00315, EC 2.7.2.1). Catalysed by acetate kinase: KI615_02170, KI615_13840, KI615_16500.

Reductive citrate cycle (Arnon-Buchanan cycle) (module M00173, partly present):
(1) Acetyl-CoA => Pyruvate. 2 Reduced ferredoxin + Acetyl-CoA + CO2 + 2 H+ <=> 2 Oxidized ferredoxin + Pyruvate + CoA (R01196, EC 1.2.7.1). Catalysed by pyruvate-ferredoxin/flavodoxin oxidoreductase: nifJ (KI615_07110). Alternatively: Pyruvate + CoA + Oxidized flavodoxin <=> Acetyl-CoA + CO2 + Reduced flavodoxin (R10866, EC 1.2.8.1). Catalysed by pyruvate-ferredoxin/flavodoxin oxidoreductase: nifJ.
(2) Pyruvate => Phosphoenolpyruvate. ATP + Pyruvate + H2O <=> AMP + Phosphoenolpyruvate + Orthophosphate (R00199, EC 2.7.9.2). Catalysed by pyruvate, water dikinase: ppsA (KI615_14335).
(3) Phosphoenolpyruvate => Oxaloacetate. Orthophosphate + Oxaloacetate <=> H2O + Phosphoenolpyruvate + CO2 (R00345, EC 4.1.1.31). Catalysed by phosphoenolpyruvate carboxylase: ppc (KI615_14370).
(4) Oxaloacetate => (S)-Malate. (S)-Malate + NAD+ <=> Oxaloacetate + NADH + H+ (R00342, EC 1.1.1.37). Catalysed by malate dehydrogenase: KI615_06960.
(5) (S)-Malate <=> Fumarate. (S)-Malate <=> Fumarate + H2O (R01082, EC 4.2.1.2). Catalysed by fumarate hydratase, class I: KI615_09675; fumarate hydratase, class II: fumC (KI615_13910).
(6) Fumarate <=> Succinate. Quinone + Succinate <=> Hydroquinone + Fumarate (R02164, EC 1.3.5.1). Catalysed by succinate dehydrogenase flavoprotein subunit: sdhA (KI615_06980); succinate dehydrogenase iron-sulfur subunit: KI615_06985; succinate dehydrogenase cytochrome b subunit: sdhC (KI615_06970); succinate dehydrogenase membrane anchor subunit: sdhD (KI615_06975); succinate dehydrogenase subunit C: KI615_13180.
(7) Succinate => Succinyl-CoA. ATP + Succinate + CoA <=> ADP + Orthophosphate + Succinyl-CoA (R00405, EC 6.2.1.5). Catalysed by succinyl-CoA synthetase alpha subunit: sucD (KI615_04580); succinyl-CoA synthetase beta subunit: sucC (KI615_04575).
(8) Succinyl-CoA => 2-Oxoglutarate. Reaction R01197. No gene is listed for this step.
(9) 2-Oxoglutarate => Isocitrate. Isocitrate + NADP+ <=> 2-Oxoglutarate + CO2 + NADPH + H+ (R00267, EC 1.1.1.42). Catalysed by isocitrate dehydrogenase: icd (KI615_15860), KI615_18890.
(10) Isocitrate => cis-Aconitate. Isocitrate <=> cis-Aconitate + H2O (R01900, EC 4.2.1.3). Catalysed by aconitate hydratase 2 / 2-methylisocitrate dehydratase: acnB (KI615_13665).
(11) cis-Aconitate => Citrate. Citrate <=> cis-Aconitate + H2O (R01325, EC 4.2.1.3). Catalysed by aconitate hydratase 2 / 2-methylisocitrate dehydratase: acnB.
(12) Citrate => (3S)-Citryl-CoA. Reaction R01322. No gene is listed for this step.
(13) (3S)-Citryl-CoA => Oxaloacetate + Acetyl-CoA. Reaction R00354. No gene is listed for this step.

Further reactions:
Acetyl-CoA => Malonyl-CoA. ATP + Acetyl-CoA + HCO3- <=> ADP + Orthophosphate + Malonyl-CoA (R00742, EC 6.4.1.2). Catalysed by acetyl-CoA carboxylase, biotin carboxylase subunit: accC (KI615_20565); acetyl-CoA carboxylase carboxyl transferase subunit alpha: KI615_17705; acetyl-CoA carboxylase carboxyl transferase subunit beta: accD (KI615_17430); acetyl-CoA carboxylase biotin carboxyl carrier protein: KI615_20570.
(R)-Methylmalonyl-CoA <=> Succinyl-CoA (R00833, EC 5.4.99.2). Catalysed by methylmalonyl-CoA mutase: scpA (KI615_20855).
Acetoacetyl-CoA => Acetyl-CoA. 2 Acetyl-CoA <=> CoA + Acetoacetyl-CoA (R00238, EC 2.3.1.9). Catalysed by acetyl-CoA C-acetyltransferase: KI615_00475, KI615_09260, KI615_15365.
10-Formyltetrahydrofolate => 5,10-Methenyltetrahydrofolate. 5,10-Methenyltetrahydrofolate + H2O <=> 10-Formyltetrahydrofolate + H+ (R01655, EC 3.5.4.9). Catalysed by methylenetetrahydrofolate dehydrogenase (NADP+) / methenyltetrahydrofolate cyclohydrolase: folD (KI615_19700).
5,10-Methenyltetrahydrofolate => 5,10-Methylenetetrahydrofolate. 5,10-Methylenetetrahydrofolate + NADP+ <=> 5,10-Methenyltetrahydrofolate + NADPH (R01220, EC 1.5.1.5). Catalysed by methylenetetrahydrofolate dehydrogenase (NADP+) / methenyltetrahydrofolate cyclohydrolase: folD.
5,10-Methylenetetrahydrofolate => 5-Methyltetrahydrofolate. 5-Methyltetrahydrofolate + NAD+ <=> 5,10-Methylenetetrahydrofolate + NADH + H+ (R07168, EC 1.5.1.54). Catalysed by methylenetetrahydrofolate reductase (NADH): metF (KI615_01115).
Acetate => Acetyl-CoA. ATP + Acetate + CoA <=> AMP + Diphosphate + Acetyl-CoA (R00235, EC 6.2.1.1). Catalysed by acetyl-CoA synthetase: acs (KI615_02105), acsA (KI615_03285), acs (KI615_09685).

Modules complete in this genome:
Phosphate acetyltransferase-acetate kinase pathway, acetyl-CoA => acetate (M00579)
